Organism: Erigeron canadensis
Source: MapMan bin assignment (PLAZA 5.0)

Genes assigned to this bin (1):
- ECA236G0150

MapMan bin: Phytohormone action > abscisic acid > biosynthesis > xanthoxin oxidase molybdopterin sulfurase (ABA3)
Identifier: 11.1.1.6
Parent bin: Phytohormone action > abscisic acid > biosynthesis
